Organism: Chlamydomonas reinhardtii
Source: MapMan bin assignment (PLAZA 5.0)

Component Pex5 (1):
CHLRE_14g616750v5

Component Pex7 (1):
- CHLRE_17g730200v5 (uncharacterized protein)

MapMan bin: Protein translocation > peroxisome > importomer translocation system > cargo-receptor system
Identifier: 23.4.1.1
Parent bin: Protein translocation > peroxisome > importomer translocation system
Child terms with annotated genes: Protein translocation > peroxisome > importomer translocation system > cargo-receptor system > component Pex5 (1); Protein translocation > peroxisome > importomer translocation system > cargo-receptor system > component Pex7 (1)
